Organism: Desemzia incerta EGm139, genome GCF_030126965.1 (Bacilli); 11 of 16 orthologous groups of one pathway present.

- RsmA, 16S rRNA A1518 and A1519 N6-dimethyltransferase RsmA/KsgA/DIM1 (COG0030; EC 2.1.1.182): QNK01_RS04285 (WP_188204830.1, 294 aa)
  adenosine(1518)/adenosine(1519) in 16S rRNA + 4 S-adenosyl-L-methionine = N(6)-dimethyladenosine(1518)/N(6)-dimethyladenosine(1519) in 16S rRNA + 4 S-adenosyl-L-homocysteine + 4 H(+)
- RsmB, 16S rRNA C967 or C1407 C5-methylase, RsmB/RsmF family (COG0144; EC 2.1.1.176): QNK01_RS08665 (WP_284029067.1, 456 aa)
  cytidine(967) in 16S rRNA + S-adenosyl-L-methionine = 5-methylcytidine(967) in 16S rRNA + S-adenosyl-L-homocysteine + H(+)
- RsmC, 16S rRNA G1207 or 23S rRNA G1835 methylase RsmC/RlmG (COG2813; EC 2.1.1.172;EC 2.1.1.174): QNK01_RS03145 (WP_284029846.1, 201 aa)
  guanosine(1207) in 16S rRNA + S-adenosyl-L-methionine = N(2)-methylguanosine(1207) in 16S rRNA + S-adenosyl-L-homocysteine + H(+); guanosine(1835) in 23S rRNA + S-adenosyl-L-methionine = N(2)-methylguanosine(1835) in 23S rRNA + S-adenosyl-L-homocysteine + H(+)
- RsmD, 16S rRNA G966 N2-methylase RsmD (COG0742; EC 2.1.1.171): QNK01_RS08460 (WP_092481142.1, 191 aa)
  guanosine(966) in 16S rRNA + S-adenosyl-L-methionine = N(2)-methylguanosine(966) in 16S rRNA + S-adenosyl-L-homocysteine + H(+)
- RsmE, 16S rRNA U1498 N3-methylase RsmE (COG1385; EC 2.1.1.193): QNK01_RS09730 (WP_284029198.1, 251 aa)
  uridine(1498) in 16S rRNA + S-adenosyl-L-methionine = N(3)-methyluridine(1498) in 16S rRNA + S-adenosyl-L-homocysteine + H(+)
- RsmG, 16S rRNA G527 N7-methylase RsmG (COG0357; EC 2.1.1.170): QNK01_RS03530 (WP_284029891.1, 238 aa)
  guanosine(527) in 16S rRNA + S-adenosyl-L-methionine = N(7)-methylguanosine(527) in 16S rRNA + S-adenosyl-L-homocysteine
- RmsH, 16S rRNA C1402 N4-methylase RsmH (COG0275; EC 2.1.1.199): QNK01_RS07925 (WP_092479689.1, 320 aa)
  cytidine(1402) in 16S rRNA + S-adenosyl-L-methionine = N(4)-methylcytidine(1402) in 16S rRNA + S-adenosyl-L-homocysteine + H(+)
- RsmI, 16S rRNA C1402 (ribose-2'-O) methylase RsmI (COG0313; EC 2.1.1.198): QNK01_RS05225 (WP_092481098.1, 293 aa)
  cytidine(1402) in 16S rRNA + S-adenosyl-L-methionine = 2'-O-methylcytidine(1402) in 16S rRNA + S-adenosyl-L-homocysteine + H(+)
- RimM, 16S rRNA maturation factor RimM (COG0806): QNK01_RS08805 (WP_092480140.1, 172 aa)
- RsuA, 16S rRNA U516 or 23S rRNA U2605 pseudouridylate synthase RsuA (COG1187; EC 5.4.99.19): QNK01_RS03845 (WP_188204129.1, 235 aa), QNK01_RS05805 (WP_284030177.1, 238 aa), QNK01_RS06900 (WP_284028842.1, 239 aa), QNK01_RS08920 (WP_092480119.1, 239 aa)
  uridine(516) in 16S rRNA = pseudouridine(516) in 16S rRNA
- YbeY, 16S rRNA maturation RNase YbeY (COG0319): QNK01_RS09660 (WP_092479971.1, 159 aa)
Not found in this genome: IMP4 (COG2136), Nop10 (COG2260), Tsr3 (COG2042), GAR1 (COG3277), RlmE (COG0293)

Pathway or system: 16S rRNA modification.
